# Iyd
Organism: Rattus norvegicus (translated from human by orthology)
Identifier: Q5BK17
Protein name: Iodotyrosine deiodinase 1

Regulation collected from pathway and interaction resources:
- Cd244 acts on Iyd [Cellinker; PMID 32589946]
- Cd244l1 acts on Iyd [Cellinker; PMID 32589946]
- Igsf21 (Immunoglobulin superfamily member 21) acts on Iyd [Cellinker; PMID 32589946]